Vesicle trafficking > retrograde trafficking > Retromer-mediated protein recycling > Retromer complex
Manihot esculenta, MapMan bin assignment (MapMan store resource 540)

Identifier: 22.2.4.1
Parent bin: Vesicle trafficking > retrograde trafficking > Retromer-mediated protein recycling
Child terms with annotated genes: Vesicle trafficking > retrograde trafficking > Retromer-mediated protein recycling > Retromer complex > component VPS35 (3); Vesicle trafficking > retrograde trafficking > Retromer-mediated protein recycling > Retromer complex > component VPS29 (3); Vesicle trafficking > retrograde trafficking > Retromer-mediated protein recycling > Retromer complex > component VPS26 (2); Vesicle trafficking > retrograde trafficking > Retromer-mediated protein recycling > Retromer complex > component VPS26c (1)

Vesicle trafficking > retrograde trafficking > Retromer-mediated protein recycling > Retromer complex > component VPS35 (3):
- LOC110606663 (vacuolar protein sorting-associated protein 35B)
- LOC110628754 (vacuolar protein sorting-associated protein 35A)
- LOC110609300 (vacuolar protein sorting-associated protein 35A)

Vesicle trafficking > retrograde trafficking > Retromer-mediated protein recycling > Retromer complex > component VPS29 (3):
manes.05g098300, LOC110630944, manes.01g188500

Vesicle trafficking > retrograde trafficking > Retromer-mediated protein recycling > Retromer complex > component VPS26 (2):
LOC110610101, LOC110626024

Vesicle trafficking > retrograde trafficking > Retromer-mediated protein recycling > Retromer complex > component VPS26c (1):
LOC110616634
